Pathway: Methane metabolism - Candidatus Promineifilum breve
KEGG pathway pbf00680
Organism: Candidatus Promineifilum breve (Prokaryotes > Bacteria > Chloroflexota > Promineifilum)
The steps and any description are KEGG's general ones. This genome's genes are matched to them by orthology.
Class: Metabolism > Energy metabolism

Methane is metabolized principally by methanotrophs and methanogens in the global carbon cycle. Methanotrophs consume methane as the only source of carbon, while methanogens produce methane as a metabolic byproduct. Methylotrophs, which are microorganisms that can obtain energy for growth by oxidizing one-carbon compounds, such as methanol and methane, are situated between methanotrophs and methanogens. Methanogens can obtain energy for growth by converting a limited number of substrates to methane under anaerobic conditions. Three types of methanogenic pathways are known: CO2 to methane, methanol to methane, and acetate to methane. Methanogens use 2-mercaptoethanesulfonate (CoM; coenzyme M) as the terminal methyl carrier in methanogenesis and have four enzymes for CoM biosynthesis. Coenzyme B-Coenzyme M heterodisulfide reductase (Hdr), requiring for the final reaction steps of methanogenic pathway, is divided into two types: cytoplasmic HdrABC in most methanogens and membrane-bound HdrED in Methanosarcina species. In methanotrophs and methyltrophs methane is oxidized to form formaldehyde, which is at the diverging point for further oxidation to CO2 for energy source and assimilation for biosynthesis. There are three pathways that convert formaldehyde to C2 or C3 compounds: serine pathway, ribulose monophosphate pathway, and xylulose monophosphate pathway. The first two pathways are found in prokaryotes and the third is found in yeast. As a special case of methylotrophs, various amines can be used as carbon sources in trimethylamine metabolism.

Formaldehyde assimilation, serine pathway (module M00346, partly present)
(1) Glycine => L-Serine. 5,10-Methylenetetrahydrofolate + Glycine + H2O <=> Tetrahydrofolate + L-Serine (R00945, EC 2.1.2.1). Catalysed by glycine hydroxymethyltransferase: glyA (CFX0092_A1476), glyA_gcvT (CFX0092_A2229).
(2) L-Serine => Hydroxypyruvate. L-Serine + Glyoxylate <=> Hydroxypyruvate + Glycine (R00588, EC 2.6.1.45). Catalysed by alanine-glyoxylate transaminase / serine-glyoxylate transaminase / serine-pyruvate transaminase: pucG (CFX0092_A2936).
(3) Hydroxypyruvate => D-Glycerate. Reaction R01388. No gene is listed for this step.
(4) D-Glycerate => 2-Phospho-D-glycerate. D-Glycerate + ATP <=> 2-Phospho-D-glycerate + ADP (R08572, EC 2.7.1.165). Catalysed by glycerate 2-kinase: CFX0092_A0545.
(5) 2-Phospho-D-glycerate <=> Phosphoenolpyruvate. 2-Phospho-D-glycerate <=> Phosphoenolpyruvate + H2O (R00658, EC 4.2.1.11). Catalysed by enolase 1/2/3: eno (CFX0092_A3638).
(6) Phosphoenolpyruvate => Oxaloacetate. Orthophosphate + Oxaloacetate <=> H2O + Phosphoenolpyruvate + CO2 (R00345, EC 4.1.1.31). Catalysed by phosphoenolpyruvate carboxylase: ppc (CFX0092_A1406).
(7) Oxaloacetate => (S)-Malate. (S)-Malate + NAD+ <=> Oxaloacetate + NADH + H+ (R00342, EC 1.1.1.37). Catalysed by malate dehydrogenase: mdh (CFX0092_A1712).
(8) (S)-Malate => L-Malyl-CoA. Reaction R01256. No gene is listed for this step.
(9) L-Malyl-CoA => Glyoxylate. Reaction R00473. No gene is listed for this step.
(10) Glyoxylate => Glycine. Reaction R00588 (pucG), as in step 2 of module M00346.

F420 biosynthesis, archaea (module M00378, partly present)
(1) 5-Amino-6-(1-D-ribitylamino)uracil => 5-Amino-5-(4-hydroxybenzyl)-6-(D-ribitylimino)-5,6-dihydrouracil. Reaction R12161. No gene is listed for this step.
(2) 5-Amino-5-(4-hydroxybenzyl)-6-(D-ribitylimino)-5,6-dihydrouracil => 7,8-Didemethyl-8-hydroxy-5-deazariboflavin. Reaction R12162. No gene is listed for this step.
(3) New starting compound: (2S)-2-Phospholactate => (2S)-Lactyl-2-diphospho-5'-guanosine. (2S)-2-Phospholactate + GTP <=> (2S)-Lactyl-2-diphospho-5'-guanosine + Diphosphate (R09397, EC 2.7.7.68). Catalysed by 2-phospho-L-lactate/phosphoenolpyruvate guanylyltransferase: cofC (CFX0092_A2814).
(4) (2S)-Lactyl-2-diphospho-5'-guanosine + 7,8-Didemethyl-8-hydroxy-5-deazariboflavin => Coenzyme F420-0. 7,8-Didemethyl-8-hydroxy-5-deazariboflavin + (2S)-Lactyl-2-diphospho-5'-guanosine <=> Coenzyme F420-0 + GMP (R09398, EC 2.7.8.28). Catalysed by LPPG:FO 2-phospho-L-lactate transferase: cofD (CFX0092_A2821).
(5) Coenzyme F420-0 => Coenzyme F420-1. Coenzyme F420-0 + GTP + L-Glutamate <=> Coenzyme F420-1 + GDP + Orthophosphate (R09399, EC 6.3.2.31). Catalysed by coenzyme F420-0:L-glutamate ligase / coenzyme F420-1:gamma-L-glutamate ligase: cofE (CFX0092_A2243).
(6) Coenzyme F420-1 => Coenzyme F420. Coenzyme F420-1 + GTP + L-Glutamate <=> Coenzyme F420 + GDP + Orthophosphate (R09400, EC 6.3.2.34). Catalysed by coenzyme F420-0:L-glutamate ligase / coenzyme F420-1:gamma-L-glutamate ligase: cofE.

Serine biosynthesis, glycerate-3P => serine (module M00020, partly present)
(1) 3-Phospho-D-glycerate => 3-Phosphonooxypyruvate. 3-Phospho-D-glycerate + NAD+ <=> 3-Phosphonooxypyruvate + NADH + H+ (R01513, EC 1.1.1.95). Catalysed by D-3-phosphoglycerate dehydrogenase / 2-oxoglutarate reductase: serA (CFX0092_A3608).
(2) 3-Phosphonooxypyruvate => O-Phospho-L-serine. Reaction R04173. No gene is listed for this step.
(3) O-Phospho-L-serine => L-Serine. O-Phospho-L-serine + H2O <=> L-Serine + Orthophosphate (R00582, EC 3.1.3.3). Catalysed by phosphoserine phosphatase: CFX0092_A3610.

Formaldehyde assimilation, xylulose monophosphate pathway (module M00344, partly present)
(1) Formaldehyde => Glycerone. Reaction R01440. No gene is listed for this step.
(2) Glycerone => Glycerone phosphate. Reaction R01011. No gene is listed for this step.
(3) Glycerone phosphate <=> D-Fructose 1,6-bisphosphate. D-Fructose 1,6-bisphosphate <=> Glycerone phosphate + D-Glyceraldehyde 3-phosphate (R01068, EC 4.1.2.13). Catalysed by fructose-bisphosphate aldolase, class II: fba (CFX0092_B0547), CFX0092_A1143.
(4) D-Fructose 1,6-bisphosphate => D-Fructose 6-phosphate. D-Fructose 1,6-bisphosphate + H2O <=> D-Fructose 6-phosphate + Orthophosphate (R00762, EC 3.1.3.11). Catalysed by fructose-1,6-bisphosphatase II: glpX (CFX0092_A0734), glpX (CFX0092_B0338); fructose-1,6-bisphosphatase I: fbp (CFX0092_A1131).

Further reactions
- 5,10-Methylenetetrahydromethanopterin => 5-Methyl-5,6,7,8-tetrahydromethanopterin. 5,10-Methylenetetrahydromethanopterin + Reduced coenzyme F420 <=> 5-Methyl-5,6,7,8-tetrahydromethanopterin + Coenzyme F420 (R04464, EC 1.5.98.2). Catalysed by 5,10-methylenetetrahydromethanopterin reductase: CFX0092_A2812.
- Acetate <=> Acetyl-CoA. ATP + Acetate + CoA <=> AMP + Diphosphate + Acetyl-CoA (R00235, EC 6.2.1.1). Catalysed by acetyl-CoA synthetase: acsA (CFX0092_A0407), acsA (CFX0092_A1769).
- (2R)-O-Phospho-3-sulfolactate => (2R)-3-Sulfolactate. (2R)-O-Phospho-3-sulfolactate + H2O <=> (2R)-3-Sulfolactate + Orthophosphate (R05789, EC 3.1.3.71). Catalysed by 2-phosphosulfolactate phosphatase: CFX0092_B0324.
- (2R)-3-Sulfolactate => 3-Sulfopyruvate. (2R)-3-Sulfolactate + NAD+ <=> 3-Sulfopyruvate + NADH + H+ (R07136, EC 1.1.1.37). Catalysed by malate dehydrogenase: mdh.
- Trimethylamine => 2-(Methylthio)ethanesulfonate. Trimethylamine + Coenzyme M <=> 2-(Methylthio)ethanesulfonate + Dimethylamine (R09124, EC 2.1.1.250). Catalysed by trimethylamine---corrinoid protein Co-methyltransferase: CFX0092_A1027, CFX0092_A3313, CFX0092_A3323.
- D-Fructose 6-phosphate => D-Fructose 1,6-bisphosphate. ATP + D-Fructose 6-phosphate <=> ADP + D-Fructose 1,6-bisphosphate (R00756, EC 2.7.1.11). Catalysed by 6-phosphofructokinase 1: pfkA (CFX0092_A0954), CFX0092_A1402; ATP-dependent phosphofructokinase / diphosphate-dependent phosphofructokinase: CFX0092_A0953.
- L-Serine => 5,10-Methylenetetrahydromethanopterin. L-Serine + 5,6,7,8-Tetrahydromethanopterin <=> 5,10-Methylenetetrahydromethanopterin + Glycine + H2O (R09099, EC 2.1.2.1). Catalysed by glycine hydroxymethyltransferase: glyA, glyA_gcvT.
- 2-Phospho-D-glycerate <=> 3-Phospho-D-glycerate (R01518, EC 5.4.2.11, 5.4.2.12). Catalysed by 2,3-bisphosphoglycerate-dependent phosphoglycerate mutase: CFX0092_A0580; 2,3-bisphosphoglycerate-independent phosphoglycerate mutase: gpmI (CFX0092_A0382), CFX0092_A3167; 2,3-bisphosphoglycerate-dependent phosphoglycerate mutase: CFX0092_A0546.
- Phosphoenolpyruvate => Enolpyruvoyl-2-diphospho-5'-guanosine. Phosphoenolpyruvate + GTP <=> Enolpyruvoyl-2-diphospho-5'-guanosine + Diphosphate (R12646, EC 2.7.7.105). Catalysed by 2-phospho-L-lactate/phosphoenolpyruvate guanylyltransferase: cofC.
- Enolpyruvoyl-2-diphospho-5'-guanosine + 7,8-Didemethyl-8-hydroxy-5-deazariboflavin => Dehydro coenzyme F420-0. Enolpyruvoyl-2-diphospho-5'-guanosine + 7,8-Didemethyl-8-hydroxy-5-deazariboflavin <=> GMP + Dehydro coenzyme F420-0 (R12648, EC 2.7.8.28). Catalysed by LPPG:FO 2-phospho-L-lactate transferase: cofD.

Compounds on the reference map, across all species
CO2; Pyruvate; Acetyl-CoA; Acetate; Oxaloacetate; Glycine; Glyoxylate; Formate; L-Serine; Formaldehyde; Phosphoenolpyruvate; L-Tyrosine; D-Fructose 6-phosphate; Tetrahydrofolate; Glycerone phosphate; D-Glyceraldehyde 3-phosphate; Methanol; 5,10-Methylenetetrahydrofolate; (S)-Malate; Hydroxypyruvate; Glycerone; 3-Phospho-D-glycerate; D-Ribulose 5-phosphate; Methylamine; Acetyl phosphate; D-Xylulose 5-phosphate; CO; D-Glycerate; 2-Oxoadipate; D-Fructose 1,6-bisphosphate; Tyramine; Dimethylamine; Trimethylamine; Sulfoacetaldehyde; 2-Phospho-D-glycerate; Methanofuran; Coenzyme F420; Formylmethanofuran; O-Phospho-L-serine; S-Formylglutathione; N-Methyl-L-glutamate; Reduced coenzyme F420; Trimethylamine N-oxide; 5,6,7,8-Tetrahydromethanopterin; 5-Formyl-5,6,7,8-tetrahydromethanopterin; Methane; 3-Phosphonooxypyruvate; Coenzyme M; 2-(Methylthio)ethanesulfonate; 5,10-Methenyltetrahydromethanopterin; L-Malyl-CoA; 5,10-Methylenetetrahydromethanopterin; 5-Methyl-5,6,7,8-tetrahydromethanopterin; Coenzyme B; 5-Amino-6-(1-D-ribitylamino)uracil; Coenzyme M 7-mercaptoheptanoylthreonine-phosphate heterodisulfide; 3-Sulfopyruvate; D-arabino-Hex-3-ulose 6-phosphate; (2R)-O-Phospho-3-sulfolactate; (2R)-3-Sulfolactate; S-(Hydroxymethyl)glutathione; (R)-(Homo)2-citrate; 2-Oxopimelate; 2-Oxosuberate; 7-Oxoheptanoic acid; 7-Mercaptoheptanoic acid; 7-Mercaptoheptanoylthreonine; (-)-threo-Iso(homo)2-citrate; (R)-(Homo)3-citrate; (-)-threo-Iso(homo)3-citrate; 5-Methyl-H4SPT; Tetrahydrosarcinapterin; Coenzyme F420-3; Coenzyme F420-1; Coenzyme F420-0; 7,8-Didemethyl-8-hydroxy-5-deazariboflavin; (2S)-Lactyl-2-diphospho-5'-guanosine; (2S)-2-Phospholactate; cis-(Homo)2-aconitate; cis-(Homo)3-aconitate; gamma-Glutamyltyramine; (5-Formylfuran-3-yl)methyl phosphate; [5-(Aminomethyl)furan-3-yl]methyl phosphate; [5-(Aminomethyl)furan-3-yl]methyl diphosphate; (4-{4-[2-(gamma-L-Glutamylamino)ethyl]phenoxymethyl}furan-2-yl)methanamine; 5-Amino-5-(4-hydroxybenzyl)-6-(D-ribitylimino)-5,6-dihydrouracil; Dehydro coenzyme F420-0; Enolpyruvoyl-2-diphospho-5'-guanosine

Related pathways
- Glycolysis / Gluconeogenesis; Pentose phosphate pathway; Glycine, serine and threonine metabolism; Lysine biosynthesis; Glyoxylate and dicarboxylate metabolism; Other carbon fixation pathways; Riboflavin metabolism; Folate biosynthesis; Nitrogen metabolism; Sulfur metabolism
